Sucrose biosynthesis

Organism: Setaria viridis
Source: Plant Reactome R-SVI-1119465; GO: sucrose biosynthetic process (GO:0005986)

Inferred computationally, by protein orthology, from the curated rice pathway; names of forms and residue numbers follow that pathway's proteins.

Parent pathway: Carbohydrate metabolism

Steps, following the curated links (steps without a link are placed after those that make their inputs):

Step 1. Phosphoglucomutase
Inputs: G6P
Outputs: G1P
Compartment: cytosol
Catalysed by: phosphoglucomutase, phosphoglucomutase activity (EC 5.4.2.2)
Where:
  G6P = alpha-D-glucose 6-phosphate(2-)
  G1P = alpha-D-glucose 1-phosphate(2-)
  phosphoglucomutase = any of LOC117838068, LOC117838479
Follows, from another pathway: UTP--glucose-1-phosphate uridylyltransferase (in Galactose degradation II)
Followed by: step 2
Leads on, in another pathway, to: UTP--glucose-1-phosphate uridylyltransferase (in Galactose degradation II); alpha-D-glucose 6-phosphate <=> fructose-6-phosphate [cytosol] (in Cytosolic glycolysis); ADP-glucose pyrophosphorylase (AGPase) (in Starch biosynthesis); Glucose-1-phosphate adenylyltransferase (amyloplast) (in Starch biosynthesis)

Step 2. UTP--glucose-1-phosphate uridylyltransferase
Inputs: G1P + UTP
Outputs: PPi + UDP-Glc
Compartment: cytosol
Where:
  UDP-Glc = UDP-alpha-D-glucose(2-)

Step 3. Sucrose-phosphate synthase
Inputs: UDP-Glc + Fru(6)P
Outputs: UDP + sucrose-6-phosphate
Compartment: cytosol
Catalysed by: sucrose-phosphate synthase, sucrose-phosphate synthase activity (EC 2.4.1.14)
Where:
  Fru(6)P = beta-D-fructofuranose 6-phosphate(2-)
  sucrose-6-phosphate = sucrose 6(F)-phosphate
  sucrose-phosphate synthase = any of LOC117860446, LOC117837615, LOC117857684
Follows, from another pathway: UTP--glucose-1-phosphate uridylyltransferase (in Galactose degradation II)
Followed by: step 4

Step 4. Sucrose-phosphatase
Inputs: H2O + sucrose-6-phosphate
Outputs: Pi + Suc
Compartment: cytosol
Catalysed by: Homologues of sucrose-phosphatase (LOC_OS01G27880.1), sucrose-phosphate phosphatase activity (EC 3.1.3.24)
Where:
  Suc = sucrose
  Homologues of sucrose-phosphatase (LOC_OS01G27880.1) = any of LOC117845004, LOC117857342

Step 5. Sucrose synthase
Inputs: Fru + UDP-Glc
Outputs: Suc + UDP
Compartment: cytosol
Catalysed by: sucrose synthase, sucrose synthase activity (EC 2.4.1.13)
Where:
  Fru = D-fructose
  sucrose synthase = any of LOC117852648, LOC117841692, LOC117840640, LOC117838151, LOC117852695
Follows, from another pathway: UDP-glucose 4-epimerase (in Galactose degradation II); UTP--glucose-1-phosphate uridylyltransferase (in Galactose degradation II)
Leads on, in another pathway, to: UTP--glucose-1-phosphate uridylyltransferase (in Galactose degradation II)

Members (12): LOC117837615, LOC117838068, LOC117838151, LOC117838479, LOC117840640, LOC117841692, LOC117845004, LOC117852648, LOC117852695, LOC117857342, LOC117857684, LOC117860446